EMBL GEMs Enterococcus haemoperoxidus ATCC BAA 382: Reactions with no subsystem
Organism: Enterococcus haemoperoxidus ATCC BAA 382
16 reactions and 13 genes.

1. NAD(P)H-flavin oxidoreductase, EC 1.5.1.39
   Reduced FMN + NADP+ → FMN + H+ + NADPH  (cytosol)
   Genes: WP_010762240.1

2. Glutathione peroxidase
   Oxidized glutathione + 2 H2O ⇌ 2 Reduced glutathione + Hydrogen peroxide  (extracellular space)
   Genes: WP_010762719.1

3. IMP cyclohydrolase, EC 3.5.4.10
   5-Formamido-1-(5-phospho-D-ribosyl)imidazole-4-carboxamide → H2O + IMP  (cytosol)
   Genes: WP_010761132.1

4. Acetohydroxy acid isomeroreductase, EC 1.1.1.86
   (S)-2-Acetolactate + H+ + NADPH → (R)-2,3-Dihydroxy-3-methylbutanoate + NADP+  (cytosol)
   Genes: WP_010760689.1

5. KDOCT, EC 2.7.7.38
   CTP + 3-Deoxy-D-manno-2-octulosonate → CMP-3-deoxy-D-manno-octulosonate + Diphosphate  (cytosol)

6. Nicotinate phosphoribosyltransferase
   Nicotinate D-ribonucleotide + Diphosphate ⇌ H+ + Nicotinate + 5-Phospho-alpha-D-ribose 1-diphosphate  (cytosol)
   Genes: WP_010763278.1

7. Phosphoglycerate mutase, EC 5.4.2.12
   3-Phospho-D-glycerate ⇌ D-Glycerate 2-phosphate  (cytosol)
   Genes: WP_010761655.1

8. SCYSSL
   2 Reduced glutathione + S-Sulfo-L-cysteine ⇌ L-Cysteine + Oxidized glutathione + H+ + Sulfite  (cytosol)

9. Cysteine lyase (nadph)
   L-Cysteine + H+ + NADPH → L-Alanine + Hydrogen sulfide + NADP+  (cytosol)
   Genes: WP_010763335.1

10. Biomass reaction
   0.000215957 10-Formyltetrahydrofolate + 0.497466 L-Alanine + 0.000215957 S-Adenosyl-L-methionine + 0.286451 L-Arginine + 0.233442 L-Asparagine + 0.233442 L-Aspartate + 52.4155 ATP + 0.00504062 Calcium + 0.00504062 Chloride + 0.000557809 CoA + 9.68419e-05 Co2+ + 0.129292 CTP + 0.000686609 Cu2+ + 0.0886878 L-Cysteine + 0.0253397 DATP + 0.0261638 DCTP + 0.0261638 DGTP + 0.0253397 DTTP + 0.000215957 FAD + 0.00650293 Fe2+ + 0.00756142 Fe3+ + 0.254849 L-Glutamine + 0.254849 L-Glutamate + 0.59329 Glycine + 0.208303 GTP + 47.0666 H2O + 0.0917461 L-Histidine + 0.281354 L-Isoleucine + 0.189029 Potassium + 0.436303 L-Leucine + 0.332324 L-Lysine + 0.148832 L-Methionine + 0.00840103 Magnesium + 0.000215957 5,10-Methylenetetrahydrofolate + 0.000669178 Mn2+ + 9.68419e-05 Menaquinol 8 + 0.00177318 NAD+ + 0.000432883 NADP+ + 0.179414 L-Phenylalanine + 0.214074 L-Proline + 0.000215957 Pyridoxal 5'-phosphate + 0.000215957 Riboflavin + 0.208977 L-Serine + 0.004201 Sulfate + 0.000215957 5,6,7,8-Tetrahydrofolate + 0.000215957 Thiamine diphosphate + 0.245675 L-Threonine + 0.0550478 L-Tryptophan + 0.133541 L-Tyrosine + 0.0968419 Undecaprenyl-diphospho-N-acetylmuramoyl-(N-acetylglucosamine)-L-ala-D-glu-meso-2,6-diaminopimeloyl-D-ala-D-ala + 0.139553 UTP + 0.409798 L-Valine + 0.000330231 Zinc → 52.2462 ADP + 52.2462 H+ + 52.242 Phosphate + 0.749462 Diphosphate  (cytosol)

11. O succinylhomoserine lyase  L cysteine
   L-Cysteine + O-Succinyl-L-homoserine → H+ + Succinate + L Cystathionine  (cytosol)
   Genes: WP_010760734.1

12. Cystathionine g lyase
   H2O + L Cystathionine → 2-Oxobutanoate + L-Cysteine + Ammonium  (cytosol)

13. Ferredoxin : nadp reductase
   H+ + NADH + 2 NADP+ + Ferredoxin (reduced form 4:2) → NAD+ + 2 NADPH + Ferredoxin (oxidized form 4:2)  (cytosol)
   Genes: WP_010763343.1

14. Pyruvate synthase
   CoA + Pyruvate + Ferredoxin (oxidized form 4:2) ⇌ Acetyl-CoA + CO2 + H+ + Ferredoxin (reduced form 4:2)  (cytosol)
   Genes: WP_010762960.1 or WP_010763344.1

15. Hydroxymethylglutaryl CoA synthase (ir), EC 2.3.3.10
   Acetoacetyl-CoA + Acetyl-CoA + H2O → CoA + H+ + Hydroxymethylglutaryl CoA  (cytosol)
   Genes: WP_010761538.1

16. Hydroxymethylglutaryl CoA reductase (ir), EC 1.1.1.34
   2 H+ + 2 NADPH + Hydroxymethylglutaryl CoA → CoA + 2 NADP+ + R Mevalonate  (cytosol)
   Genes: WP_010761539.1

Genes: WP_010763335.1, WP_010762240.1, WP_010763343.1, WP_010762719.1, WP_010761539.1, WP_010761538.1, WP_010761132.1, WP_010760689.1, WP_010763278.1, WP_010761655.1, WP_010762960.1, WP_010763344.1, WP_010760734.1